Organism: Nocardioides mesophilus. Proteins placed by automatic annotation (unreviewed entries).

Sub-pathway: UDP-N-acetyl-alpha-D-glucosamine from N-acetyl-alpha-D-glucosamine 1-phosphate
Step 1 of 1: UDP-N-acetylglucosamine diphosphorylase (EC 2.7.7.23); glucosamine-1-phosphate N-acetyltransferase (EC 2.3.1.157). Genes: glmU (H9L09_13575, A0A7G9RHH1)
  N-acetyl-alpha-D-glucosamine 1-phosphate + UTP + H(+) = UDP-N-acetyl-alpha-D-glucosamine + diphosphate [RHEA:13509]
  alpha-D-glucosamine 1-phosphate + acetyl-CoA = N-acetyl-alpha-D-glucosamine 1-phosphate + CoA + H(+) [RHEA:13725]

Pathway: UDP-N-acetyl-alpha-D-glucosamine biosynthesis (nucleotide-sugar biosynthesis) in Nocardioides mesophilus.
